# Ascorbate and aldarate metabolism - Acetobacter sp. JWB
KEGG pathway acet00053
Organism: Acetobacter sp. JWB (Prokaryotes > Bacteria > Alphaproteobacteria > Acetobacter)
The steps and any description are KEGG's general ones. This genome's genes are matched to them by orthology.
Class: Metabolism > Carbohydrate metabolism

## UDP-GlcA/GalA biosynthesis, UDP-Glc => UDP-GlcA => UDP-GalA (module M00999, complete in this genome)
1. UDP-glucose => UDP-glucuronate. UDP-glucose + H2O + 2 NAD+ <=> UDP-glucuronate + 2 NADH + 2 H+ (R00286, EC 1.1.1.22). Catalysed by UDPglucose 6-dehydrogenase: DS739_08985.
2. UDP-glucuronate <=> UDP-D-galacturonate (R01385, EC 5.1.3.6). Catalysed by UDP-glucuronate 4-epimerase: DS739_11740.

## Further reactions
- L-Gulonate <=> L-Gulono-1,4-lactone. L-Gulono-1,4-lactone + H2O <=> L-Gulonate (R02933, EC 3.1.1.17). Catalysed by gluconolactonase: DS739_03060.
- D-Glucuronolactone <=> D-Glucarate. D-Glucuronolactone + NAD+ + 2 H2O <=> D-Glucarate + NADH + H+ (R02957, EC 1.2.1.3). Catalysed by aldehyde dehydrogenase (NAD+): DS739_10170.
- 2,5-Dioxopentanoate <=> 2-Oxoglutarate. 2,5-Dioxopentanoate + NADP+ + H2O <=> 2-Oxoglutarate + NADPH + H+ (R00264, EC 1.2.1.3). Catalysed by aldehyde dehydrogenase (NAD+): DS739_10170.

## Modules complete in this genome
- UDP-GlcA/GalA biosynthesis, UDP-Glc => UDP-GlcA => UDP-GalA (M00999)
